One subsystem of Path2Models BMID000000140986, a genome-scale metabolic model of Caulobacter sp. (strain K31): 16 reactions and 57 genes.
The model assigns no subsystems; reactions are grouped by the KEGG pathway of their KEGG reaction, so a group may be only a fragment of its pathway. Arrows are two-way because the pipeline did not curate directions.

1. (S)-3-Hydroxybutanoyl-CoA hydro-lyase, EC 4.2.1.-, 4.2.1.116, 4.2.1.17, 4.2.1.55
   H2O + crotonoyl-CoA(4-) ⇌ (S)-3-hydroxybutanoyl-CoA(4-)  (intracellular)
   Genes: Caul_0125 or Caul_0249 or Caul_3052 or Caul_4465 or Caul_5310 or MetaCyc_GH0Y_5364_MONOMER or MetaCyc_GH0Y_251_MONOMER or MetaCyc_GH0Y_446_MONOMER or MetaCyc_GH0Y_686_MONOMER or MetaCyc_GH0Y_1072_MONOMER or MetaCyc_GH0Y_1358_MONOMER or MetaCyc_GH0Y_1906_MONOMER or MetaCyc_GH0Y_1917_MONOMER or MetaCyc_GH0Y_2766_MONOMER or MetaCyc_GH0Y_3079_MONOMER or MetaCyc_GH0Y_3181_MONOMER or MetaCyc_GH0Y_3278_MONOMER or MetaCyc_GH0Y_3721_MONOMER or MetaCyc_GH0Y_4516_MONOMER or MetaCyc_GH0Y_5132_MONOMER

2. (S)-3-Hydroxybutanoyl-CoA:NAD+ oxidoreductase, EC 1.1.1.157, 1.1.1.211, 1.1.1.35
   H(+) + NADH(2-) + acetoacetyl-CoA(4-) ⇌ (S)-3-hydroxybutanoyl-CoA(4-) + NAD(+)  (intracellular)
   Genes: Caul_0125 or Caul_0813 or Caul_0592 or Caul_1896 or Caul_2861 or Caul_4036

3. N6-(L-1,3-Dicarboxypropyl)-L-lysine:NAD+ oxidoreductase (L-lysine-forming), EC 1.5.1.7
   H2O + L-saccharopine + NAD(+) ⇌ H(+) + NADH(2-) + 2-oxoglutarate + L-lysinium(1+)  (intracellular)
   Genes: Caul_4440

4. N6-(L-1,3-Dicarboxypropyl)-L-lysine:NADP+ oxidoreductase (L-lysine-forming), EC 1.5.1.7, 1.5.1.8
   H2O + L-saccharopine + NADP(+) ⇌ H(+) + 2-oxoglutarate + NADPH + L-lysinium(1+)  (intracellular)
   Genes: Caul_4440

5. L-Lysine 2,3-aminomutase, EC 5.4.3.2
   L-lysinium(1+) ⇌ (3S)-3,6-diammoniohexanoate  (intracellular)
   Genes: Caul_0763 or MetaCyc_GH0Y_764_MONOMER

6. (3S)-3,6-Diaminohexanoate 5,6-aminomutase, EC 5.4.3.3
   (3S)-3,6-diammoniohexanoate ⇌ (3S,5S)-3,5-diammoniohexanoate  (intracellular)

7. L-erythro-3,5-diaminohexanoate:NAD+ oxidoreductase (deaminating), EC 1.4.1.11, 1.4.1.-
   H(+) + NADH(2-) + NH4(+) + (5S)-5-amino-3-oxohexanoic acid zwitterion ⇌ (3S,5S)-3,5-diammoniohexanoate + H2O + NAD(+)  (intracellular)

8. 4-Trimethylammoniobutanal:NAD+ 1-oxidoreductase, EC 1.2.1.3, 1.2.1.47
   H2O + NAD(+) + 4-trimethylammoniobutanal ⇌ 2 H(+) + NADH(2-) + 4-(trimethylammonio)butanoate  (intracellular)
   Genes: Caul_2340 or Caul_2375 or Caul_4341 or Caul_5442

9. Butanoyl-CoA:(acceptor) 2,3-oxidoreductase, EC 1.3.1.44, 1.3.8.1, 1.3.99.2
   H(+) + NADH(2-) + crotonoyl-CoA(4-) ⇌ butanoyl-CoA + NAD(+)  (intracellular)
   Genes: Caul_0130 or Caul_1886 or Caul_1894 or MetaCyc_GH0Y_1071_MONOMER

10. butanoyl-CoA:NADP+ 2,3-oxidoreductase, EC 1.3.1.86
   H(+) + crotonoyl-CoA(4-) + NADPH ⇌ butanoyl-CoA + NADP(+)  (intracellular)

11. N6-(L-1,3-Dicarboxypropyl)-L-lysine:NAD+ oxidoreductase, EC 1.5.1.9
   H2O + L-saccharopine + NAD(+) ⇌ H(+) + NADH(2-) + allysine zwitterion + L-glutamate  (intracellular)
   Genes: MetaCyc_GH0Y_109_MONOMER or MetaCyc_GH0Y_496_MONOMER or MetaCyc_GH0Y_516_MONOMER or MetaCyc_GH0Y_4328_MONOMER or MetaCyc_GH0Y_4490_MONOMER

12. Acetyl-CoA:acetyl-CoA C-acetyltransferase, EC 2.3.1.16, 2.3.1.9
   CoA + acetoacetyl-CoA(4-) ⇌ 2 acetyl-CoA(4-)  (intracellular)
   Genes: Caul_0126 or Caul_1001 or Caul_1270 or Caul_1696 or Caul_1953 or Caul_2916 or Caul_3311 or Caul_3619 or Caul_4010 or Caul_4515 or Caul_4519 or Caul_4752 or Caul_5144

13. D-Lysine:2-oxocarboxylate aminotransferase, EC 2.6.1.21
   a 2-oxocarboxylate + D-lysinium(1+) ⇌ a D-amino acid + 6-amino-2-oxohexanoic acid zwitterion  (intracellular)
   Genes: Caul_2609

14. 2-Oxoadipate:lipoamde 2-oxidoreductase(decarboxylating and acceptor-succinylating), EC 1.2.4.2
   2 H(+) + 2-oxoadipate(2-) + Enzyme N6-(lipoyl)lysine ⇌ CO(2) + [Dihydrolipoyllysine-residue succinyltransferase] S-glutaryldihydrolipoyllysine  (intracellular)
   Genes: Caul_0231

15. Glutaryl-CoA:dihydrolipoamide S-succinyltransferase, EC 2.3.1.61
   dihydrolipoylprotein + glutaryl-CoA(5-) ⇌ CoA + [Dihydrolipoyllysine-residue succinyltransferase] S-glutaryldihydrolipoyllysine  (intracellular)
   Genes: Caul_0232

16. L-3-Aminobutyryl-CoA ammonia-lyase, EC 4.3.1.14
   NH4(+) + crotonoyl-CoA(4-) ⇌ L-3-aminobutanoyl-CoA(3-)  (intracellular)

Genes: Caul_0125, Caul_0813, Caul_0592, Caul_1896, Caul_2861, Caul_4036, Caul_0249, Caul_3052, Caul_4465, Caul_5310, MetaCyc_GH0Y_5364_MONOMER, MetaCyc_GH0Y_251_MONOMER, MetaCyc_GH0Y_446_MONOMER, MetaCyc_GH0Y_686_MONOMER, MetaCyc_GH0Y_1072_MONOMER, MetaCyc_GH0Y_1358_MONOMER, MetaCyc_GH0Y_1906_MONOMER, MetaCyc_GH0Y_1917_MONOMER, MetaCyc_GH0Y_2766_MONOMER, MetaCyc_GH0Y_3079_MONOMER, MetaCyc_GH0Y_3181_MONOMER, MetaCyc_GH0Y_3278_MONOMER, MetaCyc_GH0Y_3721_MONOMER, MetaCyc_GH0Y_4516_MONOMER, MetaCyc_GH0Y_5132_MONOMER, Caul_0126, Caul_1001, Caul_1270, Caul_1696, Caul_1953, Caul_2916, Caul_3311, Caul_3619, Caul_4010, Caul_4515, Caul_4519, Caul_4752, Caul_5144, Caul_4440, Caul_2609, Caul_0231, Caul_0763, MetaCyc_GH0Y_764_MONOMER, Caul_2340, Caul_2375, Caul_4341, Caul_5442, Caul_0232, Caul_0130, Caul_1886, Caul_1894, MetaCyc_GH0Y_1071_MONOMER, MetaCyc_GH0Y_109_MONOMER, MetaCyc_GH0Y_496_MONOMER, MetaCyc_GH0Y_516_MONOMER, MetaCyc_GH0Y_4328_MONOMER, MetaCyc_GH0Y_4490_MONOMER

Subsystem: Lysine degradation